Pathway: Plant hormone signal transduction - Panicum virgatum (switchgrass)
KEGG pathway pvir04075
Organism: Panicum virgatum (switchgrass) (Eukaryotes > Plants > Monocots > Grass family)
The steps and any description are KEGG's general ones. This genome's genes are matched to them by orthology.
Class: Environmental Information Processing > Signal transduction

[Interactions and regulation (reference wiring, genes placed by orthology)]
Indole-3-acetate is linked to 120644454 [AFB2_3]/120680729 [AFB2_3]/120686923 [AFB2_3] and 120642177 [TMK] group (120642177 [TMK], 120644300 [TMK], 120649968 [TMK], 120681807 [TMK], 120685374 [TMK], 120688902 [TMK], 120704841 [TMK]) (relation type not given).
120644454 [AFB2_3]/120680729 [AFB2_3]/120686923 [AFB2_3] inhibits 120646573 [IAA] group (120646573 [IAA], 120649810 [IAA], 120661340 [IAA], 120662898 [IAA], 120666848 [IAA], 120675780 [IAA], 120691082 [IAA], 120694858 [IAA], 120697865 [IAA], 120700043 [IAA], 120705010 [IAA], 120706609 [IAA], 120707597 [IAA]) by ubiquitination.
120646573 [IAA] group dissociates from 120664929 [ARF]/120673272 [ARF]/120704855 [ARF].
120664929 [ARF]/120673272 [ARF]/120704855 [ARF] induces expression of 120646573 [IAA] group, 120644540 [GH3] group (120644540 [GH3], 120684555 [GH3], 120693445 [GH3], 120710403 [GH3]) and 120641367 [SAUR] group (120641367 [SAUR], 120643156 [SAUR], 120653637 [SAUR], 120658445 [SAUR], 120670319 [SAUR], 120678777 [SAUR], 120681214 [SAUR], 120683291 [SAUR], 120683672 [SAUR], 120685928 [SAUR], 120685950 [SAUR], 120685959 [SAUR], 120713791 [SAUR]).
120642177 [TMK] group activates 120642034 [PMA1] group (120642034 [PMA1], 120645088 [PMA1], 120647435 [PMA1], 120647653 [PMA1], 120648302 [PMA1], 120652299 [PMA1], 120657489 [PMA1], 120659606 [PMA1], 120664867 [PMA1], 120667155 [PMA1], 120669049 [PMA1], 120671532 [PMA1], 120671552 [PMA1], 120679484 [PMA1], 120688310 [PMA1], 120692047 [PMA1], 120692374 [PMA1], 120700267 [PMA1], 120702811 [PMA1], 120704085 [PMA1], 120711884 [PMA1]), 120646573 [IAA] group and 120644400 [MKK4_5] group (120644400 [MKK4_5], 120657420 [MKK4_5], 120670295 [MKK4_5], 120702877 [MKK4_5]) by phosphorylation.
120642177 [TMK] group inhibits 120664256 [TAA1] group (120664256 [TAA1], 120667426 [TAA1], 120676435 [TAA1], 120697551 [TAA1], 120701227 [TAA1], 120705864 [TAA1]) and 120639766 [PP2C] group (120639766 [PP2C], 120652880 [PP2C], 120660383 [PP2C], 120664423 [PP2C], 120664577 [PP2C], 120664799 [PP2C], 120665266 [PP2C], 120672882 [PP2C], 120674150 [PP2C], 120676062 [PP2C], 120683297 [PP2C], 120697785 [PP2C], 120697995 [PP2C], 120698472 [PP2C], 120700448 [PP2C], 120707198 [PP2C], 120708636 [PP2C], 120710035 [PP2C]) by phosphorylation.
120644400 [MKK4_5] group activates 120652749 [MPK3] group (120652749 [MPK3], 120687988 [MPK3], 120669036 [MPK6], 120702663 [MPK6]) by phosphorylation.
Zeatin/N6-(Delta2-Isopentenyl)-adenine/Dihydrozeatin is linked to 120649963 [AHK2_3_4] group (120649963 [AHK2_3_4], 120651243 [AHK2_3_4], 120672400 [AHK2_3_4], 120687503 [AHK2_3_4], 120692976 [AHK2_3_4], 120709104 [AHK2_3_4]) (relation type not given).
120649963 [AHK2_3_4] group activates 120676880 [AHP]/120697625 [AHP] by phosphorylation.
Gibberellin A1/Gibberellin A4 is linked to 120665505 [GID1]/120698727 [GID1] (relation type not given).
120665505 [GID1]/120698727 [GID1] activates 120676743 [DELLA]/120709981 [DELLA].
120676743 [DELLA]/120709981 [DELLA] dissociates from 120650282 [PIF] group (120650282 [PIF], 120661594 [PIF], 120666899 [PIF], 120700099 [PIF], 120672004 [PIF3]).
120706436 [GID2] inhibits 120676743 [DELLA]/120709981 [DELLA] by ubiquitination.
Abscisate is linked to 120651581 [PYL] group (120651581 [PYL], 120662574 [PYL], 120674349 [PYL], 120692305 [PYL], 120698381 [PYL]) (relation type not given).
120651581 [PYL] group inhibits 120639766 [PP2C] group.
120639766 [PP2C] group inhibits 120641009 [SNRK2] group (120641009 [SNRK2], 120642209 [SNRK2], 120650369 [SNRK2], 120651634 [SNRK2], 120652164 [SNRK2], 120656032 [SNRK2], 120661877 [SNRK2], 120666721 [SNRK2], 120674044 [SNRK2], 120681478 [SNRK2], 120681906 [SNRK2], 120688147 [SNRK2], 120689993 [SNRK2], 120690992 [SNRK2], 120691402 [SNRK2], 120694526 [SNRK2], 120698581 [SNRK2], 120699944 [SNRK2], 120704316 [SNRK2], 120708801 [SNRK2]) by dephosphorylation.
120641009 [SNRK2] group activates 120652537 [ABF] group (120652537 [ABF], 120653862 [ABF], 120665105 [ABF], 120672127 [ABF], 120672476 [ABF], 120673374 [ABF], 120685682 [ABF], 120698307 [ABF], 120698567 [ABF], 120708432 [ABF], 120708738 [ABF], 120708776 [ABF]).
Ethylene is linked to 120646957 [ETR] group (120646957 [ETR], 120653283 [ETR], 120657652 [ETR], 120688087 [ETR]) (relation type not given).
120646957 [ETR] group activates 120654641 [CTR1] group (120654641 [CTR1], 120655916 [CTR1], 120662481 [CTR1], 120695190 [CTR1]).
120654641 [CTR1] group indirectly inhibits 120644400 [MKK4_5] group.
120644400 [MKK4_5] group activates 120669036 [MPK6]/120702663 [MPK6] by phosphorylation.
Brassinolide is linked to 120675484 [BRI1]/120707844 [BRI1] (relation type not given).
120675484 [BRI1]/120707844 [BRI1] activates 120642164 [BSK] group (120642164 [BSK], 120647408 [BSK], 120651596 [BSK], 120651814 [BSK], 120682139 [BSK], 120687815 [BSK], 120688108 [BSK], 120690823 [BSK]) by phosphorylation.
120675484 [BRI1]/120707844 [BRI1] dissociates from 120660889 [BKI1].
(-)-Jasmonoyl-L-isoleucine is linked to 120665310 [COI-1] (relation type not given).
120665310 [COI-1] inhibits 120642014 [JAZ] group (120642014 [JAZ], 120647109 [JAZ], 120651155 [JAZ], 120660614 [JAZ], 120661827 [JAZ], 120679076 [JAZ], 120687685 [JAZ], 120691762 [JAZ], 120692851 [JAZ]) by ubiquitination.
120642014 [JAZ] group dissociates from 120689726 [MYC2].
120654965 [TGA] group (120654965 [TGA], 120661077 [TGA], 120662222 [TGA], 120671123 [TGA], 120671456 [TGA], 120672944 [TGA], 120673301 [TGA], 120673526 [TGA], 120685496 [TGA]) induces expression of 120639142 [PR1] group (120639142 [PR1], 120639143 [PR1], 120639144 [PR1], 120639145 [PR1], 120639147 [PR1], 120651397 [PR1], 120651398 [PR1], 120652719 [PR1], 120663002 [PR1], 120678544 [PR1], 120693339 [PR1], 120695838 [PR1], 120695841 [PR1], 120709478 [PR1]).
120644703 [PSK]/120686708 [PSK] activates the complex of 120642834 [PSKR1] group (120642834 [PSKR1], 120656528 [PSKR1], 120681983 [PSKR1], 120709447 [PSKR1]) + 120643481 [CALM] group (120643481 [CALM], 120649805 [CALM], 120652559 [CALM], 120652590 [CALM], 120663501 [CALM], 120665087 [CALM], 120665091 [CALM], 120670639 [CALM], 120672456 [CALM], 120673091 [CALM], 120673775 [CALM], 120684775 [CALM], 120685096 [CALM], 120686521 [CALM], 120687271 [CALM], 120690146 [CALM], 120692704 [CALM], 120694257 [CALM], 120694269 [CALM], 120698293 [CALM], 120698294 [CALM], 120704307 [CALM], 120706475 [CALM], 120708417 [CALM], 120712285 [CALM]).
120642834 [PSKR1] group activates 120641420 [CPK] group (120641420 [CPK], 120641573 [CPK], 120643484 [CPK], 120643751 [CPK], 120647190 [CPK], 120649362 [CPK], 120649509 [CPK], 120650543 [CPK], 120654524 [CPK], 120656836 [CPK], 120657729 [CPK], 120658126 [CPK], 120659383 [CPK], 120661720 [CPK], 120661861 [CPK], 120661983 [CPK], 120662461 [CPK], 120663358 [CPK], 120663511 [CPK], 120663702 [CPK], 120664483 [CPK], 120665080 [CPK], 120665203 [CPK], 120667330 [CPK], 120668807 [CPK], 120669248 [CPK], 120672668 [CPK], 120675328 [CPK], 120675711 [CPK], 120676933 [CPK], 120678299 [CPK], 120679377 [CPK], 120680648 [CPK], 120682381 [CPK], 120683778 [CPK], 120685764 [CPK], 120686514 [CPK], 120688441 [CPK], 120689217 [CPK], 120690194 [CPK], 120691457 [CPK], 120691788 [CPK], 120692117 [CPK], 120693065 [CPK], 120694510 [CPK], 120694660 [CPK], 120696628 [CPK], 120696828 [CPK], 120696980 [CPK], 120697704 [CPK], 120698283 [CPK], 120699495 [CPK], 120704479 [CPK], 120707464 [CPK], 120708406 [CPK], 120708518 [CPK], 120708551 [CPK], 120712831 [CPK], 120713051 [CPK], 120713667 [CPK]).
120642834 [PSKR1] group activates 120644501 [CNGC17] group (120644501 [CNGC17], 120657436 [CNGC17], 120658300 [CNGC17], 120671623 [CNGC17], 120677356 [CNGC17], 120686798 [CNGC17], 120702865 [CNGC17]) via 3',5'-Cyclic GMP.
120641420 [CPK] group activates 120641001 [glnA] group (120641001 [glnA], 120642051 [glnA], 120646816 [glnA], 120650000 [glnA], 120657160 [glnA], 120683477 [glnA], 120690807 [glnA], 120692336 [glnA], 120699152 [glnA]) by phosphorylation.
120644501 [CNGC17] group is linked to Potassium cation (relation type not given).
120644501 [CNGC17] group activates 120643481 [CALM] group via Calcium cation.
120643481 [CALM] group activates 120639690 [YUCCA] group (120639690 [YUCCA], 120644717 [YUCCA], 120645558 [YUCCA], 120645932 [YUCCA], 120645934 [YUCCA], 120647222 [YUCCA], 120650942 [YUCCA], 120659895 [YUCCA], 120666606 [YUCCA], 120670041 [YUCCA], 120671990 [YUCCA], 120672050 [YUCCA], 120672107 [YUCCA], 120682018 [YUCCA], 120684408 [YUCCA], 120685142 [YUCCA], 120685148 [YUCCA], 120685782 [YUCCA], 120693454 [YUCCA], 120699609 [YUCCA], 120700689 [YUCCA], 120700855 [YUCCA], 120705537 [YUCCA], 120706517 [YUCCA], 120707938 [YUCCA], 120709971 [YUCCA], 120713203 [YUCCA]).
120642834 [PSKR1] group binds 120642034 [PMA1] group.
120642034 [PMA1] group is linked to H+ (relation type not given).

[Genes]
120642177: receptor protein kinase TMK1-like [K00924; EC 2.7.11.1]
120644300: receptor-like kinase TMK4 [K00924; EC 2.7.11.1]
120649968: receptor protein kinase TMK1-like [K00924; EC 2.7.11.1]
120681807: receptor protein kinase TMK1-like [K00924; EC 2.7.11.1]
120685374: receptor protein kinase TMK1-like [K00924; EC 2.7.11.1]
120688902: receptor protein kinase TMK1-like [K00924; EC 2.7.11.1]
120704841: LRR receptor-like serine/threonine-protein kinase HSL2 [K00924; EC 2.7.11.1]
120642034: plasma membrane ATPase [K01535; EC 7.1.2.1]
120645088: ATPase 8 [K01535; EC 7.1.2.1]
120647435: plasma membrane ATPase-like isoform X1 [K01535; EC 7.1.2.1]
120647653: plasma membrane ATPase 1-like [K01535; EC 7.1.2.1]
120648302: plasma membrane ATPase 1 [K01535; EC 7.1.2.1]
120652299: plasma membrane ATPase-like [K01535; EC 7.1.2.1]
120657489: ATPase 8 [K01535; EC 7.1.2.1]
120659606: plasma membrane ATPase 1-like [K01535; EC 7.1.2.1]
120664867: plasma membrane ATPase 1-like [K01535; EC 7.1.2.1]
120667155: plasma membrane ATPase 1-like [K01535; EC 7.1.2.1]
120669049: ATPase 6 [K01535; EC 7.1.2.1]
120671532: plasma membrane ATPase 4-like isoform X1 [K01535; EC 7.1.2.1]
120671552: plasma membrane ATPase 4-like isoform X1 [K01535; EC 7.1.2.1]
120679484: plasma membrane ATPase-like [K01535; EC 7.1.2.1]
120688310: plasma membrane ATPase-like isoform X1 [K01535; EC 7.1.2.1]
120692047: plasma membrane ATPase 1-like [K01535; EC 7.1.2.1]
120692374: plasma membrane ATPase 1-like [K01535; EC 7.1.2.1]
120700267: ATPase 11 [K01535; EC 7.1.2.1]
120702811: ATPase 6 [K01535; EC 7.1.2.1]
120704085: plasma membrane ATPase 4-like isoform X1 [K01535; EC 7.1.2.1]
120711884: plasma membrane ATPase-like [K01535; EC 7.1.2.1]
120641001: glutamine synthetase cytosolic isozyme 1-1 [K01915; EC 6.3.1.2]
120642051: glutamine synthetase [K01915; EC 6.3.1.2]
120646816: glutamine synthetase root isozyme 5-like [K01915; EC 6.3.1.2]
120650000: glutamine synthetase root isozyme 2 [K01915; EC 6.3.1.2]
120657160: glutamine synthetase cytosolic isozyme 1-1-like [K01915; EC 6.3.1.2]
120683477: glutamine synthetase [K01915; EC 6.3.1.2]
120690807: glutamine synthetase root isozyme 5 [K01915; EC 6.3.1.2]
120692336: glutamine synthetase root isozyme 2-like [K01915; EC 6.3.1.2]
120699152: glutamine synthetase root isozyme 2-like [K01915; EC 6.3.1.2]
120643481: neo-calmodulin-like [K02183]
120649805: calmodulin-like protein 4 isoform X1 [K02183]
120652559: calmodulin-1 [K02183]
120652590: calcium-binding protein CP1-like [K02183]
120663501: neo-calmodulin-like isoform X1 [K02183]
120665087: calmodulin-2 [K02183]
120665091: probable calcium-binding protein CML9 [K02183]
120670639: probable calcium-binding protein CML29 [K02183]
120672456: calmodulin-3-like isoform X1 [K02183]
120673091: calmodulin-1 [K02183]
120673775: calcium-dependent protein kinase 3-like [K02183]
120684775: calcium-dependent protein kinase 17-like [K02183]
120685096: probable calcium-binding protein CML46 [K02183]
120686521: neo-calmodulin-like isoform X1 [K02183]
120687271: calmodulin-3 [K02183]
120690146: calmodulin-like protein 4 [K02183]
120692704: calcium-binding protein CP1-like [K02183]
120694257: calcium-dependent protein kinase 21-like [K02183]
120694269: calcium-dependent protein kinase 21-like [K02183]
120698293: calmodulin-2 [K02183]
120698294: probable calcium-binding protein CML9 [K02183]
120704307: probable calcium-binding protein CML29 [K02183]
120706475: calmodulin-1 [K02183]
120708417: calmodulin-3-like [K02183]
120712285: calmodulin-like [K02183]
120639690: probable indole-3-pyruvate monooxygenase YUCCA5 [K11816; EC 1.14.13.168]
120644717: probable indole-3-pyruvate monooxygenase YUCCA10 [K11816; EC 1.14.13.168]
120645558: probable indole-3-pyruvate monooxygenase YUCCA11 [K11816; EC 1.14.13.168]
120645932: probable indole-3-pyruvate monooxygenase YUCCA11 [K11816; EC 1.14.13.168]
120645934: probable indole-3-pyruvate monooxygenase YUCCA10 [K11816; EC 1.14.13.168]
120647222: indole-3-pyruvate monooxygenase YUCCA8-like [K11816; EC 1.14.13.168]
120650942: uncharacterized protein LOC120650942 [K11816; EC 1.14.13.168]
120659895: probable indole-3-pyruvate monooxygenase YUCCA9 isoform X1 [K11816; EC 1.14.13.168]
120666606: probable indole-3-pyruvate monooxygenase YUCCA11 [K11816; EC 1.14.13.168]
120670041: probable indole-3-pyruvate monooxygenase YUCCA9 isoform X1 [K11816; EC 1.14.13.168]
120671990: indole-3-pyruvate monooxygenase YUCCA2-like [K11816; EC 1.14.13.168]
120672050: indole-3-pyruvate monooxygenase YUCCA4-like [K11816; EC 1.14.13.168]
120672107: indole-3-pyruvate monooxygenase YUCCA1-like [K11816; EC 1.14.13.168]
120682018: probable indole-3-pyruvate monooxygenase YUCCA5 [K11816; EC 1.14.13.168]
120684408: probable indole-3-pyruvate monooxygenase YUCCA11 [K11816; EC 1.14.13.168]
120685142: probable indole-3-pyruvate monooxygenase YUCCA11 [K11816; EC 1.14.13.168]
120685148: probable indole-3-pyruvate monooxygenase YUCCA10 [K11816; EC 1.14.13.168]
120685782: probable indole-3-pyruvate monooxygenase YUCCA10 [K11816; EC 1.14.13.168]
120693454: indole-3-pyruvate monooxygenase YUCCA8-like [K11816; EC 1.14.13.168]
120699609: indole-3-pyruvate monooxygenase YUCCA1-like [K11816; EC 1.14.13.168]
120700689: probable indole-3-pyruvate monooxygenase YUCCA11 [K11816; EC 1.14.13.168]
120700855: probable indole-3-pyruvate monooxygenase YUCCA10 [K11816; EC 1.14.13.168]
120705537: indole-3-pyruvate monooxygenase YUCCA4-like [K11816; EC 1.14.13.168]
120706517: probable indole-3-pyruvate monooxygenase YUCCA11 [K11816; EC 1.14.13.168]
120707938: indole-3-pyruvate monooxygenase YUCCA2-like [K11816; EC 1.14.13.168]
120709971: indole-3-pyruvate monooxygenase YUCCA1-like [K11816; EC 1.14.13.168]
120713203: probable indole-3-pyruvate monooxygenase YUCCA5 [K11816; EC 1.14.13.168]
120672004: transcription factor PHYTOCHROME INTERACTING FACTOR-LIKE 15-like isoform X1 [K12126]
120641420: calcium-dependent protein kinase 12-like isoform X1 [K13412; EC 2.7.11.1]
120641573: calcium-dependent protein kinase 13-like [K13412; EC 2.7.11.1]
120643484: calcium-dependent protein kinase 25-like [K13412; EC 2.7.11.1]
120643751: calcium-dependent protein kinase 24-like [K13412; EC 2.7.11.1]
120647190: calcium-dependent protein kinase 6-like [K13412; EC 2.7.11.1]
120649362: calcium-dependent protein kinase 8-like [K13412; EC 2.7.11.1]
120649509: calcium-dependent protein kinase 11-like [K13412; EC 2.7.11.1]
120650543: CDPK-related kinase 3-like isoform X1 [K13412; EC 2.7.11.1]
120654524: calcium-dependent protein kinase 4-like [K13412; EC 2.7.11.1]
120656836: calcium-dependent protein kinase 5-like [K13412; EC 2.7.11.1]
120657729: calcium-dependent protein kinase 6-like [K13412; EC 2.7.11.1]
120658126: calcium-dependent protein kinase 18 isoform X1 [K13412; EC 2.7.11.1]
120659383: calcium-dependent protein kinase 17-like [K13412; EC 2.7.11.1]
120661720: calcium-dependent protein kinase 20 [K13412; EC 2.7.11.1]
120661861: CDPK-related kinase 5-like [K13412; EC 2.7.11.1]
120661983: calcium/calmodulin-dependent serine/threonine-protein kinase 1-like [K13412; EC 2.7.11.1]
120662461: calcium-dependent protein kinase 17-like [K13412; EC 2.7.11.1]
120663358: calcium-dependent protein kinase 27-like [K13412; EC 2.7.11.1]
120663511: calcium-dependent protein kinase 25-like isoform X1 [K13412; EC 2.7.11.1]
120663702: calcium-dependent protein kinase 28-like [K13412; EC 2.7.11.1]
120664483: calcium-dependent protein kinase 15 [K13412; EC 2.7.11.1]
120665080: calcium-dependent protein kinase 14-like isoform X1 [K13412; EC 2.7.11.1]
120665203: calcium-dependent protein kinase 16 [K13412; EC 2.7.11.1]
120667330: calcium-dependent protein kinase 29-like [K13412; EC 2.7.11.1]
120668807: CDPK-related kinase 3-like isoform X1 [K13412; EC 2.7.11.1]
120669248: calcium-dependent protein kinase 18-like [K13412; EC 2.7.11.1]
120672668: calcium-dependent protein kinase 3 isoform X1 [K13412; EC 2.7.11.1]
120675328: calcium and calcium/calmodulin-dependent serine/threonine-protein kinase [K13412; EC 2.7.11.1]
120675711: calcium-dependent protein kinase 1 [K13412; EC 2.7.11.1]
120676933: calcium-dependent protein kinase 2-like [K13412; EC 2.7.11.1]
120678299: calcium-dependent protein kinase 21-like [K13412; EC 2.7.11.1]
120679377: calcium-dependent protein kinase 21-like [K13412; EC 2.7.11.1]
120680648: calcium-dependent protein kinase 12-like isoform X1 [K13412; EC 2.7.11.1]
120682381: calcium-dependent protein kinase 13 [K13412; EC 2.7.11.1]
120683778: calcium-dependent protein kinase 22-like [K13412; EC 2.7.11.1]
120685764: calcium-dependent protein kinase 24 [K13412; EC 2.7.11.1]
120686514: calcium-dependent protein kinase 25-like isoform X1 [K13412; EC 2.7.11.1]
120688441: CDPK-related kinase 3-like isoform X1 [K13412; EC 2.7.11.1]
120689217: calcium-dependent protein kinase 23-like [K13412; EC 2.7.11.1]
120690194: calcium-dependent protein kinase 11 [K13412; EC 2.7.11.1]
120691457: calcium-dependent protein kinase 8 [K13412; EC 2.7.11.1]
120691788: calcium-dependent protein kinase 9-like [K13412; EC 2.7.11.1]
120692117: calcium-dependent protein kinase 20-like [K13412; EC 2.7.11.1]
120693065: calcium-dependent protein kinase 7 [K13412; EC 2.7.11.1]
120694510: CDPK-related kinase 5-like [K13412; EC 2.7.11.1]
120694660: calcium/calmodulin-dependent serine/threonine-protein kinase 1-like [K13412; EC 2.7.11.1]
120696628: calcium-dependent protein kinase 25-like [K13412; EC 2.7.11.1]
120696828: calcium-dependent protein kinase 28 [K13412; EC 2.7.11.1]
120696980: calcium-dependent protein kinase 29-like [K13412; EC 2.7.11.1]
120697704: calcium-dependent protein kinase 1-like isoform X1 [K13412; EC 2.7.11.1]
120698283: calcium-dependent protein kinase 14 isoform X1 [K13412; EC 2.7.11.1]
120699495: calcium-dependent protein kinase 27-like [K13412; EC 2.7.11.1]
120704479: CDPK-related kinase 3-like [K13412; EC 2.7.11.1]
120707464: calcium-dependent protein kinase 1-like [K13412; EC 2.7.11.1]
120708406: calcium-dependent protein kinase 2 [K13412; EC 2.7.11.1]
120708518: calcium-dependent protein kinase 4-like isoform X1 [K13412; EC 2.7.11.1]
120708551: calcium-dependent protein kinase 3-like [K13412; EC 2.7.11.1]
120712831: calcium-dependent protein kinase 5 [K13412; EC 2.7.11.1]
120713051: calcium-dependent protein kinase 21-like [K13412; EC 2.7.11.1]
120713667: calcium-dependent protein kinase 5-like [K13412; EC 2.7.11.1]
120644400: mitogen-activated protein kinase kinase 5-like [K13413; EC 2.7.12.2]
120657420: mitogen-activated protein kinase kinase 5-like [K13413; EC 2.7.12.2]
120670295: mitogen-activated protein kinase kinase 5-like [K13413; EC 2.7.12.2]
120702877: mitogen-activated protein kinase kinase 5-like [K13413; EC 2.7.12.2]
120675484: brassinosteroid LRR receptor kinase BRI1-like [K13415; EC 2.7.10.1, 2.7.11.1]
120707844: brassinosteroid LRR receptor kinase BRI1-like [K13415; EC 2.7.10.1, 2.7.11.1]
120689726: transcription factor MYC2-like [K13422]
120639142: pathogenesis-related protein PR-1 type-like [K13449]
120639143: pathogenesis-related protein PR-1 type-like [K13449]
120639144: pathogenesis-related protein PR-1 type-like [K13449]
120639145: pathogenesis-related protein PR-1 type-like [K13449]
120639147: pathogenesis-related protein PR-1 type-like [K13449]
120651397: pathogenesis-related protein PRB1-2-like [K13449]
120651398: pathogenesis-related protein PRB1-2-like [K13449]
120652719: pathogenesis-related protein 1-like [K13449]
120663002: pathogenesis-related protein 1-like [K13449]
120678544: pathogenesis-related protein PRB1-2-like [K13449]
120693339: pathogenesis-related protein 1-like [K13449]
120695838: pathogenesis-related protein 1-like [K13449]
120695841: pathogenesis-related protein 1-like [K13449]
120709478: pathogenesis-related protein PRMS-like [K13449]
120665310: coronatine-insensitive protein homolog 1b-like [K13463]
120642014: protein TIFY 3-like [K13464]
120647109: protein TIFY 11a-like [K13464]
120651155: protein TIFY 11e-like [K13464]
120660614: protein TIFY 6b-like [K13464]
120661827: protein TIFY 10b-like [K13464]
120679076: protein TIFY 6b-like isoform X1 [K13464]
120687685: protein TIFY 11e-like [K13464]
120691762: protein TIFY 11d-like [K13464]
120692851: protein TIFY 11e-like [K13464]
120708715: auxin transporter-like protein 1 [K13946]
120654965: transcription factor TGAL9-like isoform X1 [K14431]
120661077: transcription factor TGA2.1-like [K14431]
120662222: transcription factor TGA2.1 isoform X1 [K14431]
120671123: transcription factor TGAL8-like isoform X1 [K14431]
120671456: transcription factor TGAL3-like [K14431]
120672944: transcription factor LG2-like isoform X1 [K14431]
120673301: transcription factor TGAL1-like isoform X1 [K14431]
120673526: transcription factor TGA2.3 [K14431]
120685496: transcription factor TGAL4-like isoform X1 [K14431]
120652537: ABSCISIC ACID-INSENSITIVE 5-like protein 2 [K14432]
120653862: bZIP transcription factor 23-like [K14432]
120665105: ABSCISIC ACID-INSENSITIVE 5-like protein 2 isoform X1 [K14432]
120672127: bZIP transcription factor ABI5 homolog [K14432]
120672476: bZIP transcription factor 12-like [K14432]
120673374: ABSCISIC ACID-INSENSITIVE 5-like protein 2 [K14432]
120685682: ABSCISIC ACID-INSENSITIVE 5-like protein 2 [K14432]
120698307: ABSCISIC ACID-INSENSITIVE 5-like protein 2 isoform X1 [K14432]
120698567: bZIP transcription factor 12-like [K14432]
120708432: ABSCISIC ACID-INSENSITIVE 5-like protein 2 [K14432]
120708738: bZIP transcription factor ABI5 homolog [K14432]
120708776: bZIP transcription factor 12-like isoform X1 [K14432]
120646573: auxin-responsive protein IAA10-like isoform X1 [K14484]
120649810: auxin-responsive protein IAA13-like [K14484]
120661340: auxin-responsive protein IAA26-like [K14484]
120662898: auxin-responsive protein IAA13-like [K14484]
120666848: auxin-responsive protein IAA30-like [K14484]
120675780: auxin-responsive protein IAA1-like [K14484]
120691082: auxin-responsive protein IAA30-like [K14484]
120694858: auxin-responsive protein IAA7-like isoform X1 [K14484]
120697865: auxin-responsive protein IAA19-like [K14484]
120700043: auxin-responsive protein IAA31-like [K14484]
120705010: auxin-responsive protein IAA20-like [K14484]
120706609: auxin-responsive protein IAA4-like [K14484]
120707597: auxin-responsive protein IAA5-like [K14484]
120664929: auxin response factor 14-like isoform X1 [K14486]
120673272: auxin response factor 2-like isoform X1 [K14486]
120704855: auxin response factor 7-like [K14486]
120644540: probable indole-3-acetic acid-amido synthetase GH3.13 [K14487]
120684555: probable indole-3-acetic acid-amido synthetase GH3.13 [K14487]
120693445: probable indole-3-acetic acid-amido synthetase GH3.8 [K14487]
120710403: jasmonoyl--L-amino acid synthetase GH3.3-like [K14487]
120641367: auxin-responsive protein SAUR36-like [K14488]
120643156: auxin-induced protein X10A-like [K14488]
120653637: auxin-responsive protein SAUR32-like [K14488]
120658445: auxin-responsive protein SAUR36-like [K14488]
120670319: auxin-induced protein X10A-like [K14488]
120678777: auxin-responsive protein SAUR36-like [K14488]
120681214: auxin-responsive protein SAUR36-like [K14488]
120683291: auxin-responsive protein SAUR21-like [K14488]
120683672: auxin-induced protein 15A-like [K14488]
120685928: auxin-responsive protein SAUR36-like [K14488]
120685950: auxin-responsive protein SAUR36-like [K14488]
120685959: auxin-responsive protein SAUR36-like [K14488]
120713791: auxin-responsive protein SAUR36-like [K14488]
120649963: probable histidine kinase 4 [K14489; EC 2.7.13.3]
120651243: probable histidine kinase 5 isoform X1 [K14489; EC 2.7.13.3]
120672400: probable histidine kinase 3 [K14489; EC 2.7.13.3]
120687503: probable histidine kinase 5 isoform X1 [K14489; EC 2.7.13.3]
120692976: probable histidine kinase 4 isoform X1 [K14489; EC 2.7.13.3]
120709104: probable histidine kinase 3 [K14489; EC 2.7.13.3]
120676880: pseudo histidine-containing phosphotransfer protein 5-like [K14490]
120697625: pseudo histidine-containing phosphotransfer protein 2-like isoform X1 [K14490]
120639224: two-component response regulator ORR12-like [K14492]
120639227: two-component response regulator ORR12-like [K14492]
120642087: two-component response regulator ORR6-like [K14492]
120643528: two-component response regulator ORR9-like isoform X1 [K14492]
120663535: two-component response regulator ORR9-like [K14492]
120667419: two-component response regulator ORR7-like [K14492]
120681028: two-component response regulator ORR1-like [K14492]
120681576: two-component response regulator ORR5-like [K14492]
120683206: two-component response regulator ORR6-like [K14492]
120665505: gibberellin receptor GID1-like [K14493; EC 3.-.-.-]
120698727: gibberellin receptor GID1 [K14493; EC 3.-.-.-]
120676743: DELLA protein SLN1-like [K14494]
120709981: DELLA protein SLR1-like [K14494]
120706436: F-box protein GID2 [K14495]
120651581: abscisic acid receptor PYL10-like [K14496]
120662574: abscisic acid receptor PYL4-like [K14496]
120674349: abscisic acid receptor PYL11-like [K14496]
120692305: abscisic acid receptor PYL10-like [K14496]
120698381: abscisic acid receptor PYL4-like [K14496]
120639766: probable protein phosphatase 2C 37 isoform X1 [K14497; EC 3.1.3.16]
120652880: probable protein phosphatase 2C 30 [K14497; EC 3.1.3.16]
120660383: probable protein phosphatase 2C 68 [K14497; EC 3.1.3.16]
120664423: protein phosphatase 2C 53-like isoform X1 [K14497; EC 3.1.3.16]
120664577: protein phosphatase 2C 51-like [K14497; EC 3.1.3.16]
120664799: protein phosphatase 2C 50-like [K14497; EC 3.1.3.16]
120665266: probable protein phosphatase 2C 49 [K14497; EC 3.1.3.16]
120672882: probable protein phosphatase 2C 6 isoform X1 [K14497; EC 3.1.3.16]
120674150: probable protein phosphatase 2C 9 [K14497; EC 3.1.3.16]
120676062: probable protein phosphatase 2C 68 [K14497; EC 3.1.3.16]
120683297: probable protein phosphatase 2C 37 isoform X1 [K14497; EC 3.1.3.16]
120697785: protein phosphatase 2C 51-like [K14497; EC 3.1.3.16]
120697995: protein phosphatase 2C 50-like [K14497; EC 3.1.3.16]
120698472: probable protein phosphatase 2C 49 [K14497; EC 3.1.3.16]
120700448: protein phosphatase 2C 53-like [K14497; EC 3.1.3.16]
120707198: probable protein phosphatase 2C 6 [K14497; EC 3.1.3.16]
120708636: probable protein phosphatase 2C 9 [K14497; EC 3.1.3.16]
120710035: probable protein phosphatase 2C 8 [K14497; EC 3.1.3.16]
120641009: serine/threonine-protein kinase SAPK7-like [K14498; EC 2.7.11.1]
120642209: serine/threonine-protein kinase SAPK5-like [K14498; EC 2.7.11.1]
120650369: serine/threonine-protein kinase SAPK10-like [K14498; EC 2.7.11.1]
120651634: serine/threonine-protein kinase SAPK3-like [K14498; EC 2.7.11.1]
120652164: serine/threonine-protein kinase SAPK1 [K14498; EC 2.7.11.1]
120656032: serine/threonine-protein kinase SAPK7-like [K14498; EC 2.7.11.1]
120661877: serine/threonine-protein kinase SAPK2-like isoform X1 [K14498; EC 2.7.11.1]
120666721: serine/threonine-protein kinase SAPK9-like [K14498; EC 2.7.11.1]
120674044: serine/threonine-protein kinase SAPK4-like isoform X1 [K14498; EC 2.7.11.1]
120681478: serine/threonine-protein kinase SAPK5 [K14498; EC 2.7.11.1]
120681906: serine/threonine-protein kinase SAPK7 [K14498; EC 2.7.11.1]
120688147: serine/threonine-protein kinase SAPK3 [K14498; EC 2.7.11.1]
120689993: serine/threonine-protein kinase SAPK8-like isoform X1 [K14498; EC 2.7.11.1]
120690992: serine/threonine-protein kinase SAPK1-like isoform X1 [K14498; EC 2.7.11.1]
120691402: serine/threonine-protein kinase SAPK10 [K14498; EC 2.7.11.1]
120694526: serine/threonine-protein kinase SAPK2 [K14498; EC 2.7.11.1]
120698581: serine/threonine-protein kinase SAPK4-like isoform X1 [K14498; EC 2.7.11.1]
120699944: serine/threonine-protein kinase SAPK9-like [K14498; EC 2.7.11.1]
120704316: serine/threonine-protein kinase SAPK7-like [K14498; EC 2.7.11.1]
120708801: serine/threonine-protein kinase SAPK4 [K14498; EC 2.7.11.1]
120660889: probable BRI1 kinase inhibitor 1 [K14499]
120642164: probable serine/threonine-protein kinase BSK3 [K14500; EC 2.7.11.1]
120647408: serine/threonine-protein kinase BSK1-2-like [K14500; EC 2.7.11.1]
120651596: serine/threonine-protein kinase BSK2-like [K14500; EC 2.7.11.1]
120651814: serine/threonine-protein kinase BSK1-2-like [K14500; EC 2.7.11.1]
120682139: probable serine/threonine-protein kinase BSK3 [K14500; EC 2.7.11.1]
120687815: serine/threonine-protein kinase BSK1-2-like [K14500; EC 2.7.11.1]
120688108: serine/threonine-protein kinase BSK2-like [K14500; EC 2.7.11.1]
120690823: serine/threonine-protein kinase BSK1-2-like [K14500; EC 2.7.11.1]
120655214: shaggy-related protein kinase eta [K14502; EC 2.7.11.1]
120670802: shaggy-related protein kinase GSK4 isoform X1 [K14502; EC 2.7.11.1]
120673714: shaggy-related protein kinase GSK1-like [K14502; EC 2.7.11.1]
120695281: shaggy-related protein kinase eta-like [K14502; EC 2.7.11.1]
120703662: shaggy-related protein kinase GSK4-like [K14502; EC 2.7.11.1]
120705648: shaggy-related protein kinase GSK1 isoform X1 [K14502; EC 2.7.11.1]
120664477: jasmonoyl--L-amino acid synthetase GH3.5-like isoform X1 [K14506; EC 6.3.2.52]
120697698: jasmonoyl--L-amino acid synthetase GH3.5 [K14506; EC 6.3.2.52]
120707450: jasmonoyl--L-amino acid synthetase GH3.5-like [K14506; EC 6.3.2.52]
120646957: ethylene receptor 3-like [K14509; EC 2.7.13.-]
120653283: ethylene receptor 4-like [K14509; EC 2.7.13.-]
120657652: ethylene receptor 3-like isoform X1 [K14509; EC 2.7.13.-]
120688087: probable ethylene response sensor 1 [K14509; EC 2.7.13.-]
120654641: serine/threonine-protein kinase CTR1-like [K14510; EC 2.7.11.1]
120655916: serine/threonine-protein kinase CTR1-like isoform X1 [K14510; EC 2.7.11.1]
120662481: uncharacterized protein LOC120662481 [K14510; EC 2.7.11.1]
120695190: uncharacterized protein LOC120695190 [K14510; EC 2.7.11.1]
120669036: mitogen-activated protein kinase 1-like [K14512; EC 2.7.11.24]
120702663: mitogen-activated protein kinase 1 [K14512; EC 2.7.11.24]
120655015: EIN3-binding F-box protein 2-like [K14515]
120685101: EIN3-binding F-box protein 1-like isoform X1 [K14515]
120650282: transcription factor PHYTOCHROME INTERACTING FACTOR-LIKE 13-like isoform X1 [K16189]
120661594: transcription factor PHYTOCHROME INTERACTING FACTOR-LIKE 13-like isoform X1 [K16189]
120666899: transcription factor PHYTOCHROME INTERACTING FACTOR-LIKE 13-like isoform X1 [K16189]
120700099: transcription factor PHYTOCHROME INTERACTING FACTOR-LIKE 13-like isoform X1 [K16189]
120664256: uncharacterized protein LOC120664256 [K16903; EC 2.6.1.99]
120667426: tryptophan aminotransferase-related protein 1-like [K16903; EC 2.6.1.99]
120676435: tryptophan aminotransferase-related protein 2-like [K16903; EC 2.6.1.99]
120697551: uncharacterized protein LOC120697551 [K16903; EC 2.6.1.99]
120701227: tryptophan aminotransferase-related protein 1-like [K16903; EC 2.6.1.99]
120705864: tryptophan aminotransferase-related protein 2-like [K16903; EC 2.6.1.99]
120652749: mitogen-activated protein kinase 5-like [K20536; EC 2.7.11.24]
120687988: mitogen-activated protein kinase 5 isoform X1 [K20536; EC 2.7.11.24]
120642834: phytosulfokine receptor 1-like [K27625; EC 2.7.11.1, 4.6.1.2]
120656528: phytosulfokine receptor 1-like [K27625; EC 2.7.11.1, 4.6.1.2]
120681983: phytosulfokine receptor 1-like [K27625; EC 2.7.11.1, 4.6.1.2]
120709447: phytosulfokine receptor 1-like [K27625; EC 2.7.11.1, 4.6.1.2]
120644703: phytosulfokines 2-like [K27627]
120686708: phytosulfokines-like [K27627]
120670196: U-box domain-containing protein 12-like isoform X1 [K27628; EC 2.3.2.27]
120699847: protein spotted leaf 11-like [K27628; EC 2.3.2.27]
120644501: cyclic nucleotide-gated ion channel 17-like [K27629]
120657436: cyclic nucleotide-gated ion channel 17-like [K27629]
120658300: cyclic nucleotide-gated ion channel 17-like isoform X1 [K27629]
120671623: cyclic nucleotide-gated ion channel 17-like [K27629]
120677356: protein CNGC15b-like [K27629]
120686798: cyclic nucleotide-gated ion channel 17-like isoform X1 [K27629]
120702865: cyclic nucleotide-gated ion channel 17-like [K27629]
120644454: transport inhibitor response 1-like protein Os11g0515500 isoform X1 [K27740]
120680729: transport inhibitor response 1-like protein Os04g0395600 [K27740]
120686923: transport inhibitor response 1-like protein Os11g0515500 [K27740]
